Organism: Carica papaya. PlantSEED functional roles with their genes and reactions; genes were assigned by protein similarity to curated Arabidopsis enzymes.

ATP synthase beta chain (EC 3.6.3.14)
  genes: evm.model.supercontig_65.97
  ADP [inside] + Phosphate [inside] + 4 H+ [outside] <=> H2O [inside] + ATP [inside] + 3 H+ [inside]
ATP synthase delta' chain (EC 3.6.3.14)
  genes: evm.model.supercontig_106.98
  ADP [inside] + Phosphate [inside] + 4 H+ [outside] <=> H2O [inside] + ATP [inside] + 3 H+ [inside]
ATP synthase epsilon chain (EC 3.6.3.14)
  genes: evm.model.supercontig_1009.1
  ADP [inside] + Phosphate [inside] + 4 H+ [outside] <=> H2O [inside] + ATP [inside] + 3 H+ [inside]
ATP synthase gamma chain (EC 3.6.3.14)
  genes: evm.model.supercontig_25.176
  ADP [inside] + Phosphate [inside] + 4 H+ [outside] <=> H2O [inside] + ATP [inside] + 3 H+ [inside]

PlantSEED subsystem: F0F1-type ATP synthase (mitochondrial).
Class: Energy; Nucleic acids